Lysine biosynthesis - Candidatus Protofrankia datiscae
KEGG pathway fsy00300
Organism: Candidatus Protofrankia datiscae (Prokaryotes > Bacteria > Actinomycetota > Protofrankia)
Projected from a reference pathway through KEGG orthologs, so not all of it need apply to this organism.
Class: Metabolism > Amino acid metabolism

[Lysine biosynthesis, succinyl-DAP pathway, aspartate => lysine (module M00016, complete in this genome)]
1) L-Aspartate => 4-Phospho-L-aspartate. ATP + L-Aspartate <=> ADP + 4-Phospho-L-aspartate (R00480, EC 2.7.2.4). Catalysed by aspartate kinase: FsymDg_0585.
2) 4-Phospho-L-aspartate => L-Aspartate 4-semialdehyde. L-Aspartate 4-semialdehyde + Orthophosphate + NADP+ <=> 4-Phospho-L-aspartate + NADPH + H+ (R02291, EC 1.2.1.11). Catalysed by aspartate-semialdehyde dehydrogenase: FsymDg_0584.
3) L-Aspartate 4-semialdehyde => (2S,4S)-4-Hydroxy-2,3,4,5-tetrahydrodipicolinate. L-Aspartate 4-semialdehyde + Pyruvate <=> (2S,4S)-4-Hydroxy-2,3,4,5-tetrahydrodipicolinate + H2O (R10147, EC 4.3.3.7). Catalysed by 4-hydroxy-tetrahydrodipicolinate synthase: FsymDg_3623.
4) (2S,4S)-4-Hydroxy-2,3,4,5-tetrahydrodipicolinate => 2,3,4,5-Tetrahydrodipicolinate. 2,3,4,5-Tetrahydrodipicolinate + NAD+ + H2O <=> (2S,4S)-4-Hydroxy-2,3,4,5-tetrahydrodipicolinate + NADH + H+ (R04198, EC 1.17.1.8). Catalysed by 4-hydroxy-tetrahydrodipicolinate reductase: FsymDg_3631. Alternatively: 2,3,4,5-Tetrahydrodipicolinate + NADP+ + H2O <=> (2S,4S)-4-Hydroxy-2,3,4,5-tetrahydrodipicolinate + NADPH + H+ (R04199, EC 1.17.1.8). Catalysed by 4-hydroxy-tetrahydrodipicolinate reductase: FsymDg_3631.
5) 2,3,4,5-Tetrahydrodipicolinate => N-Succinyl-2-L-amino-6-oxoheptanedioate. Succinyl-CoA + 2,3,4,5-Tetrahydrodipicolinate + H2O <=> CoA + N-Succinyl-2-L-amino-6-oxoheptanedioate (R04365, EC 2.3.1.117). Catalysed by 2,3,4,5-tetrahydropyridine-2,6-dicarboxylate N-succinyltransferase: FsymDg_0845.
6) N-Succinyl-2-L-amino-6-oxoheptanedioate <=> N-Succinyl-LL-2,6-diaminoheptanedioate. N-Succinyl-LL-2,6-diaminoheptanedioate + 2-Oxoglutarate <=> N-Succinyl-2-L-amino-6-oxoheptanedioate + L-Glutamate (R04475, EC 2.6.1.17). Catalysed by acetylornithine/N-succinyldiaminopimelate aminotransferase: FsymDg_3275.
7) N-Succinyl-LL-2,6-diaminoheptanedioate => LL-2,6-Diaminoheptanedioate. N-Succinyl-LL-2,6-diaminoheptanedioate + H2O <=> Succinate + LL-2,6-Diaminoheptanedioate (R02734, EC 3.5.1.18). Catalysed by succinyl-diaminopimelate desuccinylase: FsymDg_0846.
8) LL-2,6-Diaminoheptanedioate <=> meso-2,6-Diaminoheptanedioate (R02735, EC 5.1.1.7). Catalysed by diaminopimelate epimerase: FsymDg_1156.
9) meso-2,6-Diaminoheptanedioate => L-Lysine. meso-2,6-Diaminoheptanedioate <=> L-Lysine + CO2 (R00451, EC 4.1.1.20). Catalysed by diaminopimelate decarboxylase: FsymDg_1856.

[Further reactions]
  2,3,4,5-Tetrahydrodipicolinate => N-Acetyl-L-2-amino-6-oxopimelate. 2,3,4,5-Tetrahydrodipicolinate + Acetyl-CoA + H2O <=> N-Acetyl-L-2-amino-6-oxopimelate + CoA (R04364, EC 2.3.1.89). Catalysed by tetrahydrodipicolinate N-acetyltransferase: FsymDg_1057.
  meso-2,6-Diaminoheptanedioate => UDP-N-acetylmuramoyl-L-alanyl-gamma-D-glutamyl-meso-2,6-diaminopimelate. ATP + UDP-N-acetylmuramoyl-L-alanyl-D-glutamate + meso-2,6-Diaminoheptanedioate <=> ADP + Orthophosphate + UDP-N-acetylmuramoyl-L-alanyl-gamma-D-glutamyl-meso-2,6-diaminopimelate (R02788, EC 6.3.2.13). Catalysed by UDP-N-acetylmuramoyl-L-alanyl-D-glutamate--2,6-diaminopimelate ligase: FsymDg_3116.
  UDP-N-acetylmuramoyl-L-alanyl-gamma-D-glutamyl-meso-2,6-diaminopimelate => UDP-N-acetylmuramoyl-L-alanyl-D-glutamyl-6-carboxy-L-lysyl-D-alanyl-D-alanine. ATP + UDP-N-acetylmuramoyl-L-alanyl-gamma-D-glutamyl-meso-2,6-diaminopimelate + D-Alanyl-D-alanine <=> ADP + Orthophosphate + UDP-N-acetylmuramoyl-L-alanyl-D-glutamyl-6-carboxy-L-lysyl-D-alanyl-D-alanine (R04617, EC 6.3.2.10). Catalysed by UDP-N-acetylmuramoyl-tripeptide--D-alanyl-D-alanine ligase: FsymDg_3115.
  L-Homoserine <=> L-Aspartate 4-semialdehyde. L-Homoserine + NAD+ <=> L-Aspartate 4-semialdehyde + NADH + H+ (R01773, EC 1.1.1.3). Catalysed by homoserine dehydrogenase: FsymDg_3861.
  L-Homoserine <=> L-Aspartate 4-semialdehyde. L-Homoserine + NADP+ <=> L-Aspartate 4-semialdehyde + NADPH + H+ (R01775, EC 1.1.1.3). Catalysed by homoserine dehydrogenase: FsymDg_3861.

[Modules complete in this genome]
  Lysine biosynthesis, succinyl-DAP pathway, aspartate => lysine (M00016)
